Lipopolysaccharide biosynthesis in Flagellimonas chongwuensis

Class: Bacterial outer membrane biogenesis. Proteins placed by automatic annotation (unreviewed entries).

Member: 3-deoxy-8-phosphooctulonate synthase (EC 2.5.1.55). Genes: kdsA (GUA46_11800, A0A850NNW4)
  D-arabinose 5-phosphate + phosphoenolpyruvate + H2O = 3-deoxy-alpha-D-manno-2-octulosonate-8-phosphate + phosphate [RHEA:14053]
